L-phenylalanine biosynthesis in Actinomyces weissii

Class: Amino-acid biosynthesis. Proteins placed by automatic annotation (unreviewed entries).

Sub-pathway: phenylpyruvate from prephenate
Step 1 of 1: prephenate dehydratase (EC 4.2.1.51). Genes: pheA (JG540_09775, A0A7T7M9C8)
  prephenate + H(+) = 3-phenylpyruvate + CO2 + H2O [RHEA:21648]
